Organism: Setaria italica

Inferred computationally, by protein orthology, from the curated rice pathway; names of forms and residue numbers follow that pathway's proteins.

Steps in order:

Step 1: epsilon-ring hydroxylase
Inputs: epsilon-carotene + O2 + hydrogen donor
Outputs: epsilon,epsilon-carotene-3-diol + H2O + hydrogen acceptor
Location: cytosol
Catalysed by: LOC101758095
Next: step 2

Step 2: epsilon-ring hydroxylase
Inputs: epsilon,epsilon-carotene-3-diol + O2 + hydrogen donor
Outputs: lactucaxanthin + H2O + hydrogen acceptor
Location: cytosol
Catalysed by: LOC101758095

Genes (1): LOC101758095

Pathway: Lactucaxanthin biosynthesis
Plant Reactome R-SIT-1119492; GO: xanthophyll biosynthetic process (GO:0016123)

Part of: Secondary metabolism